Organism: Streptomyces jeddahensis. Proteins placed by automatic annotation (unreviewed entries).

Sub-pathway: 2,5-dioxopentanoate from D-glucarate
Step 2 of 2: 5-dehydro-4-deoxyglucarate dehydratase (EC 4.2.1.41). Genes: STSP_55260 (A0A177HKG1), STSP_01320 (A0A177I1Q0)
  5-dehydro-4-deoxy-D-glucarate + H(+) = 2,5-dioxopentanoate + CO2 + H2O [RHEA:24608]

Pathway: D-glucarate degradation (carbohydrate acid metabolism) in Streptomyces jeddahensis.
